Organism: Setaria viridis
Source: MapMan bin assignment (PLAZA 5.0)

Genes assigned to this bin (1):
- LOC117834521 (probable tocopherol O-methyltransferase, chloroplastic)

MapMan bin: Redox homeostasis > tocopherol biosynthesis > gamma-tocopherol methyltransferase (VTE4/TMT)
Identifier: 10.6.6
Parent bin: Redox homeostasis > tocopherol biosynthesis
